Organism: Prunus mume
Source: PlantRegMap
Method: promoter motif matches that lie in conserved elements or pass the FunTFBS conservation filter

Targets with a functional binding site (FunTFBS) (24):
LOC103318690, LOC103318872, LOC103319156, LOC103319504, LOC103319650, LOC103320239, LOC103321724, LOC103324435, LOC103324475, LOC103324565, LOC103325984, LOC103329056, LOC103329174, LOC103332136, LOC103332812, LOC103338779, LOC103339109, LOC103339310, LOC103339738, LOC103341170, LOC103342496, LOC103342852, LOC103342853, LOC107881844

Targets with a motif in a conserved element (169):
LOC103342974 LOC103337272 LOC103330293 LOC103338758 LOC103341038 LOC103321597 LOC103342118 LOC103324584 LOC103337316 LOC103326247 LOC103340226 LOC103336836 LOC103324170 LOC103341510 LOC103320722 LOC103322485 LOC103333605 LOC103325587 LOC103327153 LOC103340956 LOC103325833 LOC103334805 LOC103328885 LOC103331876 LOC103331115
LOC107881005 LOC103322114 LOC103341174 LOC103330440 LOC103324407 LOC103326869 LOC103342613 LOC103332666 atpH LOC103328146 LOC103343629 LOC103337105 LOC103328766 LOC103335410 LOC103321998 LOC103338762 LOC103329264 LOC103344583 LOC103328848 LOC103334336 LOC103340016 LOC103341119 LOC103323603 LOC103330537 LOC103321555
LOC103327387 LOC103328184 LOC103319587 LOC103337442 LOC103328359 LOC103329614 LOC103340547 LOC103339314 LOC103320427 LOC103340074 LOC103338292 LOC103337237 LOC103334588 LOC103320558 LOC103336723 LOC103324571 LOC103340190 LOC103336678 LOC103332156 LOC103331823 LOC103323863 LOC103320726 LOC103326318 LOC103336563 LOC103319512
LOC103318798 LOC103323813 LOC103343578 rpoB LOC103330096 LOC103322684 LOC103337156 LOC103339876 LOC103325419 LOC103327598 LOC103343627 LOC103338399 LOC103341986 rps18 LOC103330517 LOC103323345 TRNAR-ACG LOC103339698 LOC103323355 LOC103319447 LOC103334733 LOC103344636 LOC103334425 LOC103320967 LOC103324737
LOC103322594 LOC103342417 LOC103335719 LOC103342140 LOC103338708 LOC103329887 LOC103337082 LOC103325579 LOC103340525 LOC103318782 LOC103344485 LOC103321809 LOC103320531 LOC103333677 LOC103342395 LOC103336622 LOC103337107 LOC103326777 LOC103337155 LOC103319865 LOC103338394 LOC103335737 LOC103344484 LOC103320055 LOC103325175
LOC103325321 LOC103331854 LOC103331809 LOC103339815 LOC103338738 LOC103320320 LOC103341314 LOC103320554 LOC103343549 rpl33 LOC103337948 LOC103334141 LOC103343683 LOC103326608 LOC103320984 LOC103344555 LOC103338953 LOC103329636 LOC103338454 LOC103335092 LOC103343533 LOC103330254 LOC103326943 LOC103320226 LOC103320429
LOC103337360 ndhH LOC103337432 LOC103340057 LOC103320835 LOC103321272 LOC103334664 LOC103340316 LOC103343895 LOC103327655 LOC103321562 LOC103318631 rps15 LOC103327370 LOC103341463 LOC103330698 LOC103343540 LOC103329840 LOC107880888

Regulon: LOC103321015 targets
Product: protein indeterminate-domain 4, chloroplastic
